Folate biosynthesis in Dickeya zeae (strain Ech1591)
Subsystem of Path2Models BMID000000140652, a genome-scale metabolic model of Dickeya zeae (strain Ech1591). It holds 28 reactions and 29 genes.
The model assigns no subsystems; reactions are grouped by the KEGG pathway of their KEGG reaction, so a group may be only a fragment of its pathway. Arrows are two-way because the pipeline did not curate directions.

1. dihydrofolate:NAD+ oxidoreductase, EC 1.5.1.3
   H(+) + NADH(2-) + folate ⇌ dihydrofolate(2-) + NAD(+)  (intracellular)
   Genes: folA [Dd1591_0559]

2. 5,6,7,8-tetrahydrofolate:NAD+ oxidoreductase, EC 1.5.1.3
   H(+) + NADH(2-) + dihydrofolate(2-) ⇌ (6S)-5,6,7,8-tetrahydrofolate + NAD(+)  (intracellular)
   Genes: folA [Dd1591_0559]

3. 5,6,7,8-tetrahydrofolate:NAD+ oxidoreductase, EC 1.5.1.3
   2 H(+) + 2 NADH(2-) + folate ⇌ (6S)-5,6,7,8-tetrahydrofolate + 2 NAD(+)  (intracellular)
   Genes: folA [Dd1591_0559]

4. 5,6,7,8-tetrahydrofolate:NADP+ oxidoreductase, EC 1.5.1.3
   H(+) + dihydrofolate(2-) + NADPH ⇌ NADP(+) + (6S)-5,6,7,8-tetrahydrofolate  (intracellular)
   Genes: folA [Dd1591_0559] or MetaCyc_GJ85_578_MONOMER

5. dihydrofolate:NADP+ oxidoreductase, EC 1.5.1.3
   H(+) + NADPH + folate ⇌ dihydrofolate(2-) + NADP(+)  (intracellular)
   Genes: folA [Dd1591_0559]

6. 7,8-dihydropteroate:L-glutamate ligase (ADP-forming), EC 6.3.2.12, 6.3.2.17
   H(+) + dihydrofolate(2-) + ADP + phosphate ⇌ ATP + L-glutamate + 7,8-dihydropteroate  (intracellular)
   Genes: folC [Dd1591_1371] or MetaCyc_GJ85_1416_MONOMER

7. 2-amino-4-hydroxy-6-hydroxymethyl-7,8-dihydropteridine-diphosphate:4-aminobenzoate 2-amino-4-hydroxydihydropteridine-6-methenyltransferase, EC 2.5.1.15
   2-Amino-4-hydroxy-6-hydroxymethyl-7,8-dihydropteridine diphosphate + 4-aminobenzoate ⇌ diphosphate(3-) + 7,8-dihydropteroate  (intracellular)
   Genes: folP [Dd1591_3470] or MetaCyc_GJ85_3548_MONOMER

8. 2-amino-4-hydroxy-6-hydroxymethyl-7,8-dihydropteridine:4-aminobenzoate 2-amino-4-hydroxydihydropteridine-6-methenyltransferase, EC 2.5.1.15
   H2O + 7,8-dihydropteroate ⇌ 4-aminobenzoate + 2-amino-6-(hydroxymethyl)-7,8-dihydropteridin-4-ol  (intracellular)
   Genes: folP [Dd1591_3470]

9. ATP:2-amino-4-hydroxy-6-hydroxymethyl-7,8-dihydropteridine 6'-pyrophosphotransferase, EC 2.7.6.3
   H(+) + 2-Amino-4-hydroxy-6-hydroxymethyl-7,8-dihydropteridine diphosphate + AMP ⇌ ATP + 2-amino-6-(hydroxymethyl)-7,8-dihydropteridin-4-ol  (intracellular)
   Genes: folK [Dd1591_1029] or MetaCyc_GJ85_1065_MONOMER

10. 2-amino-4-hydroxy-6-(D-erythro-1,2,3-trihydroxypropyl)-7,8-dihydropteridine glycolaldehyde-lyase, EC 4.1.2.25
   7,8-dihydroneopterin ⇌ glycolaldehyde + 2-amino-6-(hydroxymethyl)-7,8-dihydropteridin-4-ol  (intracellular)
   Genes: folB [Dd1591_0794] or MetaCyc_GJ85_813_MONOMER

11. 4-amino-4-deoxychorismate pyruvate-lyase, EC 4.1.3.38
   H(+) + pyruvate + 4-aminobenzoate ⇌ 4-amino-4-deoxychorismate(1-)  (intracellular)
   Genes: pabC [Dd1591_1626] or MetaCyc_GJ85_1677_MONOMER or MetaCyc_GJ85_1678_MONOMER

12. chorismate:L-glutamine aminotransferase, EC 2.6.1.85
   chorismate(2-) + L-glutamine zwitterion ⇌ 4-amino-4-deoxychorismate(1-) + L-glutamate  (intracellular)
   Genes: DD1591_RS01435 [Dd1591_0284] or pabB [Dd1591_1987] or MetaCyc_GJ85_1469_MONOMER or MetaCyc_GJ85_2040_MONOMER

13. Tetrahydrofolyl-[Glu](n):L-glutamate gamma-ligase (ADP-forming), EC 6.3.2.17
   Tetrahydrofolyl-[Glu](n) + ATP + L-glutamate ⇌ Tetrahydrofolyl-[Glu](n) + ADP + phosphate  (intracellular)
   Genes: folC [Dd1591_1371]

14. Tetrahydrofolate:L-glutamate gamma-ligase (ADP-forming), EC 6.3.2.17
   ATP + (6S)-5,6,7,8-tetrahydrofolate + L-glutamate ⇌ a tetrahydrofolate-glutamate + ADP + phosphate  (intracellular)
   Genes: folC [Dd1591_1371]

15. GTP 8,9-lyase (cyclic pyranopterin monophosphate-forming), EC 4.1.99.18
   H2O + GTP ⇌ diphosphate(3-) + cyclic pyranopterin monophosphate hydrate  (intracellular)
   Genes: moaC [Dd1591_2524] or moaA [Dd1591_2526]

16. R09395
   cyclic pyranopterin monophosphate hydrate + 2 a sulfur acceptor ⇌ Molybdopterin  (intracellular)
   Genes: moaE [Dd1591_2522] or moaD [Dd1591_2523]

17. R04638, EC 3.6.1.-, 3.6.1.n4
   H2O + 7,8-dihydroneopterin 3'-triphosphate(4-) ⇌ H(+) + diphosphate(3-) + 7,8-dihydroneopterin 3'-phosphate(2-)  (intracellular)
   Genes: MetaCyc_GJ85_2315_MONOMER

18. R04621, EC 3.6.1.-
   phosphate + 7,8-dihydroneopterin ⇌ 7,8-dihydroneopterin 3'-phosphate(2-) + H2O  (intracellular)

19. 5,6,7,8-tetrahydrofolate:NADP+ oxidoreductase, EC 1.5.1.3
   2 H(+) + 2 NADPH + folate ⇌ 2 NADP(+) + (6S)-5,6,7,8-tetrahydrofolate  (intracellular)
   Genes: folA [Dd1591_0559]

20. 7-aminomethyl-7-carbaguanine:NADP+ oxidoreductase, EC 1.7.1.13
   3 H(+) + 7-cyano-7-deazaguanine + 2 NADPH ⇌ 7-ammoniomethyl-7-deazaguanine + 2 NADP(+)  (intracellular)
   Genes: queF [Dd1591_3235] or MetaCyc_GJ85_3306_MONOMER

21. GTP 8,9-hydrolase, EC 3.5.4.16
   H(+) + H2O + GTP ⇌ Formamidopyrimidine nucleoside triphosphate  (intracellular)
   Genes: folE [Dd1591_2405]

22. formamidopyrimidine nucleoside triphosphate amidohydrolase, EC 3.5.4.16
   H2O + Formamidopyrimidine nucleoside triphosphate ⇌ 2 H(+) + formate + triaminopyrimidine triphosphate  (intracellular)
   Genes: folE [Dd1591_2405]

23. 2,5-Diaminopyrimidine nucleoside triphosphate mutase, EC 3.5.4.16
   H(+) + triaminopyrimidine triphosphate ⇌ 2,5-Diamino-6-(5'-triphosphoryl-3',4'-trihydroxy-2'-oxopentyl)- amino-4-oxopyrimidine  (intracellular)
   Genes: folE [Dd1591_2405]

24. 2-Amino-4-hydroxy-6-(erythro-1,2,3-trihydroxypropyl) dihydropteridine triphosphate hydrolase, EC 3.5.4.16
   H(+) + H2O + 7,8-dihydroneopterin 3'-triphosphate(4-) ⇌ 2,5-Diamino-6-(5'-triphosphoryl-3',4'-trihydroxy-2'-oxopentyl)- amino-4-oxopyrimidine  (intracellular)
   Genes: folE [Dd1591_2405]

25. 7-carboxy-7-carbaguanine:ammonia ligase (ADP-forming), EC 6.3.4.20
   H(+) + H2O + 7-cyano-7-deazaguanine + ADP + phosphate ⇌ NH4(+) + ATP + 7-carboxy-7-deazaguanine  (intracellular)
   Genes: queC [Dd1591_3062]

26. 6-carboxy-5,6,7,8-tetrahydropterin ammonia-lyase, EC 4.3.99.3
   H(+) + 6-carboxy-5,6,7,8-tetrahydropterin ⇌ NH4(+) + 7-carboxy-7-deazaguanine  (intracellular)
   Genes: queE [Dd1591_0822]

27. 2-amino-4-hydroxy-6-(erythro-1,2,3-trihydroxypropyl) dihydropteridine triphosphate lyase, EC 4.2.3.12
   H(+) + triphosphate(4-) + 6-pyruvoyl-5,6,7,8-tetrahydropterin ⇌ H(+) + 7,8-dihydroneopterin 3'-triphosphate(4-)  (intracellular)
   Genes: queD [Dd1591_0823] or MetaCyc_GJ85_842_MONOMER

28. 7,8-dihydroneopterin 3'-triphosphate acetaldehyde-lyase (6-carboxy-5,6,7,8-tetrahydropterin and triphosphate-forming), EC 4.1.2.50
   H(+) + H2O + 7,8-dihydroneopterin 3'-triphosphate(4-) ⇌ 2 H(+) + 6-carboxy-5,6,7,8-tetrahydropterin + triphosphate(4-) + acetaldehyde  (intracellular)
   Genes: queD [Dd1591_0823]